# Nucleocytoplasmic transport - Kluyveromyces marxianus
KEGG pathway kmx03013
Organism: Kluyveromyces marxianus (Eukaryotes > Fungi > Ascomycetes > Saccharomycetes)
The steps and any description are KEGG's general ones. This genome's genes are matched to them by orthology.
Class: Genetic Information Processing > Translation

Genes
- TEX1 (KLMA_10129): protein TEX1 [K12880]
- KAP104 (KLMA_10191): importin subunit beta-2 [K18752]
- GSP1 (KLMA_10225): GTP-binding nuclear protein GSP1/Ran [K07936]
- SXM1 (KLMA_10290): uncharacterized protein [K20223]
- NUP133 (KLMA_10417): nucleoporin NUP133 [K14300]
- NUP60 (KLMA_10446): uncharacterized protein [K18718]
- FAL1 (KLMA_10526): ATP-dependent RNA helicase FAL1 [K13025; EC 5.6.2.7]
- THO2 (KLMA_10569): THO complex subunit 2 [K12879]
- UPF3 (KLMA_10664): uncharacterized protein [K14328]
- SUB2 (KLMA_10698): ATP-dependent RNA helicase SUB2 [K12812; EC 5.6.2.7]
- NUP85 (KLMA_10718): nucleoporin NUP85 [K14304]
- NUP188 (KLMA_20061): nucleoporin NUP188 [K14311]
- NUP192 (KLMA_20094): nucleoporin NUP192 [K14310]
- NSP1 (KLMA_20095): nucleoporin NSP1 [K14306]
- ASM4 (KLMA_20386): nucleoporin ASM4 [K18717]
- SEH1 (KLMA_20406): nucleoporin SEH1 [K14299]
- POM33 (KLMA_20457): uncharacterized protein [K20724]
- YRA1 (KLMA_20594): hypothetical protein [K12881]
- SRP1 (KLMA_20729): importin subunit alpha [K15042]
- KAP120 (KLMA_20812): importin beta-like protein KAP120 [K25201]
- LOS1 (KLMA_30043): exportin-T [K14288]
- POM34 (KLMA_30224): nucleoporin POM34 [K18724]
- DBP5 (KLMA_30238): ATP-dependent RNA helicase DBP5 [K18655; EC 5.6.2.7]
- CBC2 (KLMA_30329): nuclear cap-binding protein subunit 2 [K12883]
- MEX67 (KLMA_30457): mRNA export factor MEX67 [K14284]
- GLE1 (KLMA_30521): nucleoporin GLE1 [K18723]
- MTR10 (KLMA_30645): mRNA transport regulator MTR10 [K15436]
- CSE1 (KLMA_30700): importin alpha re-exporter [K18423]
- KAP114 (KLMA_30703): importin subunit beta-5 [K20224]
- MLP1 (KLMA_30713): protein MLP1 [K09291]
- POM152 (KLMA_40069): nucleoporin POM152 [K18725]
- CBC1 (KLMA_40076): nuclear cap-binding protein complex subunit 1 [K12882]
- MSN5 (KLMA_40242): protein MSN5 [K14289]
- NUP49 (KLMA_40273): nuclear pore complex subunit [K14307]
- NUP116 (KLMA_40305): nucleoporin NUP116/NSP116 [K14297]
- NMD3 (KLMA_40432): 60S ribosomal export protein NMD3 [K07562]
- NMD5 (KLMA_40504): nonsense-mediated mRNA decay protein 5 [K20223]
- MTR2 (KLMA_40530): mRNA transport regulator MTR2 [K14543]
- NDC1 (KLMA_40569): nucleoporin NDC1 [K14315]
- GSP1 (KLMA_50134): GTP-binding nuclear protein GSP1/Ran [K07936]
- KAP95 (KLMA_50191): importin subunit beta-1 [K14293]
- NUP2 (KLMA_50209): nucleoporin NUP2 [K18722]
- NAM7 (KLMA_50219): ATP-dependent helicase NAM7 [K14326; EC 5.6.2.5, 5.6.2.3]
- NMD2 (KLMA_50353): nonsense-mediated mRNA decay protein 2 [K14327]
- CRM1 (KLMA_60065): exportin-1 [K14290]
- RNA1 (KLMA_60292): ran GTPase-activating protein 1 [K14319]
- NUP145 (KLMA_60350): nucleoporin NUP145 [K18720]
- PER33 (KLMA_70055): uncharacterized protein [K20724]
- UBC9 (KLMA_70064): SUMO-conjugating enzyme UBC9 [K10577]
- SEC13 (KLMA_70250): protein transport protein SEC13 [K14004]
- NUP57 (KLMA_70293): nucleoporin NUP57 [K14308]
- NIC96 (KLMA_70442): nucleoporin NIC96 [K14309]
- NUP84 (KLMA_80098): nucleoporin NUP84 [K14301]
- PSE1 (KLMA_80193): importin subunit beta-3 [K20222]
- KLMA_80224: nucleoporin NUP1 [K18721]
- TEF (KLMA_80309): elongation factor 1-alpha [K03231]
- NUP170 (KLMA_80373): nucleoporin NUP170 [K14312]
- GLE2 (KLMA_80377): nucleoporin GLE2 [K14298]
- KAP123 (KLMA_80380): importin subunit beta-4 [K20221]
